A KEGG organism pathway
Organism: Xanthomonas campestris pv. campestris ATCC 33913 (Prokaryotes > Bacteria > other Gammaproteobacteria > Xanthomonas)
The steps and any description are KEGG's general ones. This genome's genes are matched to them by orthology.

[Reaction sequence 1]
(1) L-Glutamate => gamma-L-Glutamyl-L-cysteine. ATP + L-Glutamate + L-Cysteine <=> ADP + Orthophosphate + gamma-L-Glutamyl-L-cysteine (R00894, EC 6.3.2.2). Catalysed by glutamate---cysteine ligase: gsh1 (XCC3396).
(2) gamma-L-Glutamyl-L-cysteine => Glutathione. ATP + gamma-L-Glutamyl-L-cysteine + Glycine <=> ADP + Orthophosphate + Glutathione (R00497, EC 6.3.2.3). Catalysed by glutathione synthase: gshB (XCC2926).

[Further reactions]
  NADPH + Glutathione disulfide => NADP+ + Glutathione. 2 Glutathione + NADP+ <=> Glutathione disulfide + NADPH + H+ (R00115, EC 1.8.1.7). Catalysed by glutathione reductase (NADPH): XCC2579.
  Glutathione => Glutathione disulfide. Hydrogen peroxide + 2 Glutathione <=> Glutathione disulfide + 2 H2O (R00274, EC 1.11.1.9). Catalysed by glutathione peroxidase: gpo (XCC1413), btuE (XCC1501), btuE (XCC4213).
  Glutathione => Cys-Gly + L-Glutamate. Glutathione + H2O <=> Cys-Gly + L-Glutamate (R00494, EC 3.4.19.13). Catalysed by gamma-glutamyltranspeptidase / glutathione hydrolase: ggt (XCC2388), ggt (XCC3322).
  Cys-Gly => Glycine + L-Cysteine. Cys-Gly + H2O <=> L-Cysteine + Glycine (R00899, EC 3.4.11.1). Catalysed by leucyl aminopeptidase: pepA (XCC0649), XCC3904.
  Glutathione + L-Amino acid => (5-L-Glutamyl)-L-amino acid + Cys-Gly. Glutathione + L-Amino acid <=> Cys-Gly + (5-L-Glutamyl)-L-amino acid (R01262, EC 2.3.2.2). Catalysed by gamma-glutamyltranspeptidase / glutathione hydrolase: ggt.
  RX + Glutathione => R-S-Glutathione. RX + Glutathione <=> Halide + R-S-Glutathione (R03522, EC 2.5.1.18). Catalysed by glutathione S-transferase: gst (XCC0822), gst (XCC0929), gst (XCC1418), gst (XCC1431), gstA (XCC2286), gstA (XCC2327), XCC3073, gst (XCC3766).
  R-S-Glutathione => R-S-Cysteinylglycine + L-Glutamate. R-S-Glutathione + H2O <=> R-S-Cysteinylglycine + L-Glutamate (R03916, EC 2.3.2.2). Catalysed by gamma-glutamyltranspeptidase / glutathione hydrolase: ggt.
  R-S-Cysteinylglycine => S-Substituted L-cysteine + Glycine. R-S-Cysteinylglycine + H2O <=> S-Substituted L-cysteine + Glycine (R04951, EC 3.4.11.1). Catalysed by leucyl aminopeptidase: pepA, XCC3904.
  Glutathione => Glutathione disulfide. 2 Glutathione + ROOH <=> Glutathione disulfide + H2O + ROH (R12578, EC 1.11.1.27). Catalysed by glutaredoxin/glutathione-dependent peroxiredoxin: XCC1046.
  NADP+ => NADPH. Isocitrate + NADP+ <=> 2-Oxoglutarate + CO2 + NADPH + H+ (R00267, EC 1.1.1.42). Catalysed by isocitrate dehydrogenase: icd (XCC3782).
  NADP+ => NADPH. 6-Phospho-D-gluconate + NADP+ <=> D-Ribulose 5-phosphate + CO2 + NADPH + H+ (R01528, EC 1.1.1.44). Catalysed by 6-phosphogluconate dehydrogenase: gndA (XCC3439).
  NADP+ => NADPH. beta-D-Glucose 6-phosphate + NADP+ <=> D-Glucono-1,5-lactone 6-phosphate + NADPH + H+ (R02736, EC 1.1.1.363, 1.1.1.49). Catalysed by glucose-6-phosphate 1-dehydrogenase: zwf (XCC2136), zwf (XCC3993).
  Putrescine => Spermidine. S-Adenosylmethioninamine + Putrescine <=> 5'-Methylthioadenosine + Spermidine (R01920, EC 2.5.1.16). Catalysed by spermidine synthase: XCC1548, speE (XCC3869).
  Cadaverine => Aminopropylcadaverine. S-Adenosylmethioninamine + Cadaverine <=> 5'-Methylthioadenosine + Aminopropylcadaverine (R08359, EC 2.5.1.16). Catalysed by spermidine synthase: XCC1548, speE.

The pathway described above: Glutathione metabolism - Xanthomonas campestris pv. campestris ATCC 33913
KEGG pathway xcc00480
Class: Metabolism > Metabolism of other amino acids

[Modules complete in this genome]
  Glutathione biosynthesis, glutamate => glutathione (M00118)
